A KEGG organism pathway
Organism: Flagellimonas maritima (Prokaryotes > Bacteria > Bacteroidota > Flagellimonas)
Projected from a reference pathway through KEGG orthologs, so not all of it need apply to this organism.

[Reactions]
  Homogentisate => 4-Maleylacetoacetate. Homogentisate + Oxygen <=> 4-Maleylacetoacetate (R02519, EC 1.13.11.5). Catalysed by homogentisate 1,2-dioxygenase: hmgA (HME9304_02092).
  4-Fumarylacetoacetate => Fumarate + Acetoacetate. Acetoacetate + Fumarate <=> 4-Fumarylacetoacetate + H2O (R01364, EC 3.7.1.2). Catalysed by fumarylacetoacetase: fahA (HME9304_02091).
  Acrylamide => Acrylic acid. Acrylic acid + Ammonia <=> Acrylamide + H2O (R05551, EC 3.5.1.4). Catalysed by amidase: amiE (HME9304_02536).
  2-Phenylacetamide => Phenylacetic acid. 2-Phenylacetamide + H2O <=> Phenylacetic acid + Ammonia (R02540, EC 3.5.1.4). Catalysed by amidase: amiE.
  Phenylacetonitrile => Phenylacetic acid. Phenylacetonitrile + 2 H2O <=> Phenylacetic acid + Ammonia (R07855, EC 3.5.5.1). Catalysed by nitrilase: HME9304_01046.

Name of this pathway: Styrene degradation - Flagellimonas maritima
KEGG pathway spon00643
Class: Metabolism > Xenobiotics biodegradation and metabolism
